# Solute transport > primary active transport > V-type ATPase complex > membrane V0 subcomplex > subunit c

Organism: Cucumis sativus L.
Source: MapMan bin assignment (PLAZA 5.0)

Genes assigned to this bin (5):
- CsaV3_2G031740
- CsaV3_2G029310
- CsaV3_3G010990
- CsaV3_3G046610
- CsaV3_2G029320

Identifier: 24.1.1.1.2
Parent bin: Solute transport > primary active transport > V-type ATPase complex > membrane V0 subcomplex
